EMBL GEMs Chlorobium tepidum TLS: Aromatic Compound degradation
Organism: Chlorobium tepidum TLS
3 reactions and 1 gene.
The model file names no subsystems; reactions are grouped by the subsystem or pathway that their identifiers have in BiGG, VMH, KEGG or MetaCyc, so a group may be only a fragment of its pathway.

1. Benzoylsuccinyl-CoA thiolase (BSCT)
   CoA + 4 H+ + O-Succinylbenzoyl-CoA <=> Succinyl-CoA + Benzoyl-CoA  (cytosol)

2. Succinyl:benzoate CoA transferase (SUCBZT1)
   4 H+ + Succinyl-CoA + Benzoate <=> Succinate + Benzoyl-CoA  (cytosol)
   Genes: NP_660935.1

3. Succinyl:4-hydroxybenzoate CoA transferase (SUCBZT2)
   4-Hydroxybenzoate + Succinyl-CoA <=> Succinate + 4 hydroxybenoyl CoA  (cytosol)
   Genes: NP_660935.1